Glycine, serine and threonine metabolism - Sulfurimonas autotrophica
KEGG pathway sua00260
Organism: Sulfurimonas autotrophica (Prokaryotes > Bacteria > Campylobacterota > Sulfurimonas)
Derived from the reference map by orthology, which does not show that the pathway is active here.
Class: Metabolism > Amino acid metabolism

Serine is derived from 3-phospho-D-glycerate, an intermediate of glycolysis, and glycine is derived from serine. Threonine is an essential amino acid, which animals cannot synthesize. In bacteria and plants, threonine is derived from aspartate.

Threonine biosynthesis, aspartate => homoserine => threonine (module M00018, complete in this genome):
1) L-Aspartate => 4-Phospho-L-aspartate. ATP + L-Aspartate <=> ADP + 4-Phospho-L-aspartate (R00480, EC 2.7.2.4). Catalysed by aspartate kinase: Saut_1702.
2) 4-Phospho-L-aspartate => L-Aspartate 4-semialdehyde. L-Aspartate 4-semialdehyde + Orthophosphate + NADP+ <=> 4-Phospho-L-aspartate + NADPH + H+ (R02291, EC 1.2.1.11). Catalysed by aspartate-semialdehyde dehydrogenase: Saut_0664.
3) L-Aspartate 4-semialdehyde <=> L-Homoserine. L-Homoserine + NAD+ <=> L-Aspartate 4-semialdehyde + NADH + H+ (R01773, EC 1.1.1.3). Catalysed by homoserine dehydrogenase: Saut_1911. Alternatively: L-Homoserine + NADP+ <=> L-Aspartate 4-semialdehyde + NADPH + H+ (R01775, EC 1.1.1.3). Catalysed by homoserine dehydrogenase: Saut_1911.
4) L-Homoserine => O-Phospho-L-homoserine. ATP + L-Homoserine <=> ADP + O-Phospho-L-homoserine (R01771, EC 2.7.1.39). Catalysed by homoserine kinase: Saut_0700; homoserine kinase type II: Saut_0089.
5) O-Phospho-L-homoserine => L-Threonine. O-Phospho-L-homoserine + H2O <=> L-Threonine + Orthophosphate (R01466, EC 4.2.3.1). Catalysed by threonine synthase: Saut_0814.

Serine biosynthesis, glycerate-3P => serine (module M00020, partly present):
1) 3-Phospho-D-glycerate <=> 3-Phosphonooxypyruvate. 3-Phospho-D-glycerate + NAD+ <=> 3-Phosphonooxypyruvate + NADH + H+ (R01513, EC 1.1.1.95). Catalysed by D-3-phosphoglycerate dehydrogenase / 2-oxoglutarate reductase: Saut_0921.
2) 3-Phosphonooxypyruvate <=> O-Phospho-L-serine. Reaction R04173. No gene is listed for this step.
3) O-Phospho-L-serine => L-Serine. O-Phospho-L-serine + H2O <=> L-Serine + Orthophosphate (R00582, EC 3.1.3.3). Catalysed by phosphoserine phosphatase: Saut_1721.

Further reactions:
  Glycine <=> L-Serine. 5,10-Methylenetetrahydrofolate + Glycine + H2O <=> Tetrahydrofolate + L-Serine (R00945, EC 2.1.2.1). Catalysed by glycine hydroxymethyltransferase: Saut_1404.
  L-Serine => Pyruvate. L-Serine <=> Pyruvate + Ammonia (R00220, EC 4.3.1.19). Catalysed by threonine dehydratase: Saut_1089.
  Dihydrolipoylprotein => Lipoylprotein. Dihydrolipoylprotein + NAD+ <=> Lipoylprotein + NADH + H+ (R03815, EC 1.8.1.4). Catalysed by dihydrolipoyl dehydrogenase: Saut_0554, Saut_0486.
  L-Threonine => 2-Oxobutanoate. L-Threonine <=> 2-Oxobutanoate + Ammonia (R00996, EC 4.3.1.19). Catalysed by threonine dehydratase: Saut_1089.
  L-Serine => Phosphatidylserine. CDP-diacylglycerol + L-Serine <=> CMP + Phosphatidylserine (R01800, EC 2.7.8.8). Catalysed by CDP-diacylglycerol---serine O-phosphatidyltransferase: Saut_0522, Saut_1160.
  L-Serine => L-Tryptophan. L-Serine + Indoleglycerol phosphate <=> L-Tryptophan + D-Glyceraldehyde 3-phosphate + H2O (R02722, EC 4.2.1.20). Catalysed by tryptophan synthase alpha chain: Saut_1743; tryptophan synthase beta chain: Saut_1232.
  2-Phospho-D-glycerate <=> 3-Phospho-D-glycerate (R01518, EC 5.4.2.11, 5.4.2.12). Catalysed by 2,3-bisphosphoglycerate-dependent phosphoglycerate mutase: Saut_0488; 2,3-bisphosphoglycerate-independent phosphoglycerate mutase: Saut_0565.

Modules complete in this genome:
  Threonine biosynthesis, aspartate => homoserine => threonine (M00018)
